Pathway: Tryptophan metabolism - Phreatobacter aquaticus
KEGG pathway paqt00380
Organism: Phreatobacter aquaticus (Prokaryotes > Bacteria > Alphaproteobacteria > Phreatobacter)
The steps and any description are KEGG's general ones. This genome's genes are matched to them by orthology.
Only part of this genome's gene assignments is listed here.
Class: Metabolism > Amino acid metabolism

Reactions:
* L-Formylkynurenine => L-Kynurenine. L-Formylkynurenine + H2O <=> Formate + L-Kynurenine (R01959, EC 3.5.1.9). Catalysed by arylformamidase: E8L99_13265, E8L99_17600.
* 3-Hydroxyanthranilate => Cinnavalininate. 2 3-Hydroxyanthranilate + 4 Oxygen <=> Cinnavalininate + 2 Superoxide + 2 Hydrogen peroxide + 2 H+ (R02670, EC 1.11.1.6). Catalysed by catalase: E8L99_02775.
* Indole-3-acetaldehyde => Indole-3-acetate. Indole-3-acetaldehyde + NAD+ + H2O <=> Indole-3-acetate + NADH + H+ (R02678, EC 1.2.1.3). Catalysed by aldehyde dehydrogenase (NAD+): E8L99_14750, E8L99_22400.
* (Indol-3-yl)acetamide => Indole-3-acetate. (Indol-3-yl)acetamide + H2O <=> Indole-3-acetate + Ammonia (R03096, EC 3.5.1.4). Catalysed by amidase: E8L99_01600, E8L99_06525, E8L99_10025, E8L99_12770.
* 3-Indoleacetonitrile => (Indol-3-yl)acetamide. (Indol-3-yl)acetamide <=> 3-Indoleacetonitrile + H2O (R04020, EC 4.2.1.84). Catalysed by nitrile hydratase subunit alpha: nthA (E8L99_00680); nitrile hydratase subunit beta: nthB (E8L99_00685).
* Formylanthranilate => Anthranilate. Formylanthranilate + H2O <=> Formate + Anthranilate (R00988, EC 3.5.1.9). Catalysed by arylformamidase: E8L99_13265, E8L99_17600.
* 2-Oxoadipate => Glutaryl-CoA. 2-Oxoadipate + CoA + NAD+ <=> Glutaryl-CoA + CO2 + NADH + H+ (R01933, EC 1.2.1.-). Catalysed by dihydrolipoyl dehydrogenase: E8L99_10965, lpdA (E8L99_17490); 2-oxoglutarate dehydrogenase E2 component (dihydrolipoamide succinyltransferase): odhB (E8L99_10985).
* Glutaryl-CoA => Crotonoyl-CoA. Glutaryl-CoA + Electron-transferring flavoprotein <=> Crotonoyl-CoA + Reduced electron-transferring flavoprotein + CO2 (R02488, EC 1.3.8.6). Catalysed by glutaryl-CoA dehydrogenase: E8L99_13275.
* Crotonoyl-CoA => (S)-3-Hydroxybutanoyl-CoA. (S)-3-Hydroxybutanoyl-CoA <=> Crotonoyl-CoA + H2O (R03026, EC 4.2.1.17). Catalysed by enoyl-CoA hydratase: E8L99_06190, E8L99_08555; 3-hydroxyacyl-CoA dehydrogenase / enoyl-CoA hydratase / 3-hydroxybutyryl-CoA epimerase: E8L99_08200.
* (S)-3-Hydroxybutanoyl-CoA => Acetoacetyl-CoA. (S)-3-Hydroxybutanoyl-CoA + NAD+ <=> Acetoacetyl-CoA + NADH + H+ (R01975, EC 1.1.1.35). Catalysed by 3-hydroxyacyl-CoA dehydrogenase / enoyl-CoA hydratase / 3-hydroxybutyryl-CoA epimerase: E8L99_08200.
* Acetoacetyl-CoA => Acetyl-CoA. 2 Acetyl-CoA <=> CoA + Acetoacetyl-CoA (R00238, EC 2.3.1.9). Catalysed by acetyl-CoA C-acetyltransferase: E8L99_03725, E8L99_05180, E8L99_06000, E8L99_07110, E8L99_07355, E8L99_08195, E8L99_08445, E8L99_22955.
* 5-Hydroxy-N-formylkynurenine => 5-Hydroxykynurenine. 5-Hydroxy-N-formylkynurenine + H2O <=> 5-Hydroxykynurenine + Formate (R04911, EC 3.5.1.9). Catalysed by arylformamidase: E8L99_13265, E8L99_17600.
* 5-Hydroxyindoleacetaldehyde => 5-Hydroxyindoleacetate. 5-Hydroxyindoleacetaldehyde + NAD+ + H2O <=> 5-Hydroxyindoleacetate + H+ + NADH (R04903, EC 1.2.1.3). Catalysed by aldehyde dehydrogenase (NAD+): E8L99_14750, E8L99_22400.
* Melatonin => 6-Hydroxymelatonin. Melatonin + [Reduced NADPH---hemoprotein reductase] + Oxygen <=> 6-Hydroxymelatonin + [Oxidized NADPH---hemoprotein reductase] + H2O (R03629, EC 1.14.14.1). Catalysed by cytochrome P450 / NADPH-cytochrome P450 reductase: E8L99_00395.
